Organism: Pseudomonas azotoformans. Proteins placed by automatic annotation (unreviewed entries).

Member: 3-hydroxyisobutyrate dehydrogenase (EC 1.1.1.31). Genes: BLL37_00110 (A0A1V2JQX5)
  3-hydroxy-2-methylpropanoate + NAD(+) = 2-methyl-3-oxopropanoate + NADH + H(+) [RHEA:17681]

Pathway: L-valine degradation (amino-acid degradation) in Pseudomonas azotoformans.
